Geraniol degradation in Salmonella enterica subsp enterica serovar Typhimurium str TN061786
Subsystem of AGORA2 Salmonella enterica subsp enterica serovar Typhimurium str TN061786, a genome-scale metabolic model of Salmonella enterica subsp enterica serovar Typhimurium str TN061786, version 2.01. It holds 4 reactions and 9 genes.

1. geranyl-diphosphate diphosphate-lyase [(3R)-linalool-forming] (GDPDPL)
   Geranyl diphosphate + Water <-> (3R)-Linalool + Diphosphate  (cytosol)
   Genes: WP_000424187.1 or AX02_RS09330

2. geranial:NAD+ oxidoreductase (GRNLOR)
   Water + Nicotinamide adenine dinucleotide + trans-Citral <-> Geranic acid + 2 proton + Nicotinamide adenine dinucleotide - reduced  (cytosol)
   Genes: AX02_RS22940 or WP_000799940.1 or WP_001289141.1

3. 3-hydroxy-5-methylhex-4-enoyl-CoA:NAD+ oxidoreductase (HMHOR)
   3-Hydroxy-5-methylhex-4-enoyl-CoA + Nicotinamide adenine dinucleotide <-> 5-Methyl-3-oxo-4-hexenoyl-CoA + proton + Nicotinamide adenine dinucleotide - reduced  (cytosol)
   Genes: AX02_RS16725 or AX02_RS00540

4. 3-hydroxy-3-(4-methylpent-3-en-1-yl)glutaryl-CoA acetate-lyase (HMPGCOAAL)
   3-Hydroxy-3-(4-methylpent-3-en-1-yl)glutaryl-CoA <-> 7-Methyl-3-oxo-6-octenoyl-CoA + Acetate  (cytosol)
   Genes: AX02_RS21895 or WP_001029667.1